Pyridoxine 5'-phosphate biosynthesis in Amphiprion percula

Class: Cofactor biosynthesis. Proteins placed by automatic annotation (unreviewed entries).

Sub-pathway: pyridoxine 5'-phosphate from D-erythrose 4-phosphate
Step 3 of 5: phosphoserine transaminase (EC 2.6.1.52). Genes: ENSAPEG00000014043.1 (A0A3P8T4X9)
  4-(phosphooxy)-L-threonine + 2-oxoglutarate = (R)-3-hydroxy-2-oxo-4-phosphooxybutanoate + L-glutamate [RHEA:16573]
  O-phospho-L-serine + 2-oxoglutarate = 3-phosphooxypyruvate + L-glutamate [RHEA:14329]
